Peptidoglycan biosynthesis in Hoeflea marina

Class: Cell wall biogenesis. Proteins placed by automatic annotation (unreviewed entries).

Member: D-alanine--D-alanine ligase (EC 6.3.2.4). Genes: ddl (DFR52_104536, A0A317PME4)
  2 D-alanine + ATP = D-alanyl-D-alanine + ADP + phosphate + H(+) [RHEA:11224]
Member: UDP-N-acetylmuramate dehydrogenase (EC 1.3.1.98). Genes: murB (DFR52_104540, A0A317PJ40)
  UDP-N-acetyl-alpha-D-muramate + NADP(+) = UDP-N-acetyl-3-O-(1-carboxyvinyl)-alpha-D-glucosamine + NADPH + H(+) [RHEA:12248]
Member: glutamate racemase (EC 5.1.1.3). Genes: murI (DFR52_1011104, A0A317PVU8)
  L-glutamate = D-glutamate [RHEA:12813]
Member: UDP-N-acetylmuramoyl-L-alanine--D-glutamate ligase (EC 6.3.2.9). Genes: murD (DFR52_104544, A0A317PGC5)
  UDP-N-acetyl-alpha-D-muramoyl-L-alanine + D-glutamate + ATP = UDP-N-acetyl-alpha-D-muramoyl-L-alanyl-D-glutamate + ADP + phosphate + H(+) [RHEA:16429]
Member: UDP-N-acetylglucosamine 1-carboxyvinyltransferase (EC 2.5.1.7). Genes: murA (DFR52_10357, A0A317PIM9)
  phosphoenolpyruvate + UDP-N-acetyl-alpha-D-glucosamine = UDP-N-acetyl-3-O-(1-carboxyvinyl)-alpha-D-glucosamine + phosphate [RHEA:18681]
Member: UDP-N-acetylmuramate--L-alanine ligase (EC 6.3.2.8). Genes: murC (DFR52_104541, A0A317PII8)
  UDP-N-acetyl-alpha-D-muramate + L-alanine + ATP = UDP-N-acetyl-alpha-D-muramoyl-L-alanine + ADP + phosphate + H(+) [RHEA:23372]
Member: UDP-N-acetylmuramoyl-L-alanyl-D-glutamate--2,6-diaminopimelate ligase (EC 6.3.2.13). Genes: murE (DFR52_104547, A0A317PGW1)
  UDP-N-acetyl-alpha-D-muramoyl-L-alanyl-D-glutamate + meso-2,6-diaminopimelate + ATP = UDP-N-acetyl-alpha-D-muramoyl-L-alanyl-gamma-D-glutamyl-meso-2,6-diaminopimelate + ADP + phosphate + H(+) [RHEA:23676]
Member: peptidoglycan glycosyltransferase (EC 2.4.99.28). Genes: mtgA (DFR52_105187, A0A317PFS9), DFR52_103686 (A0A317PIQ9), DFR52_101209 (A0A317PPU2), DFR52_102872 (A0A317PTQ2), DFR52_101766 (A0A317PUZ1)
  [GlcNAc-(1->4)-Mur2Ac(oyl-L-Ala-gamma-D-Glu-L-Lys-D-Ala-D-Ala)](n)-di-trans,octa-cis-undecaprenyl diphosphate + beta-D-GlcNAc-(1->4)-Mur2Ac(oyl-L-Ala-gamma-D-Glu-L-Lys-D-Ala-D-Ala)-di-trans,octa-cis-undecaprenyl diphosphate = [GlcNAc-(1->4)-Mur2Ac(oyl-L-Ala-gamma-D-Glu-L-Lys-D-Ala-D-Ala)](n+1)-di-trans,octa-cis-undecaprenyl diphosphate + di-trans,octa-cis-undecaprenyl diphosphate + H(+) [RHEA:23708]
Member: UDP-N-acetylmuramoyl-tripeptide--D-alanyl-D-alanine ligase (EC 6.3.2.10). Genes: murF (DFR52_104546, A0A317PMF3)
  D-alanyl-D-alanine + UDP-N-acetyl-alpha-D-muramoyl-L-alanyl-gamma-D-glutamyl-meso-2,6-diaminopimelate + ATP = UDP-N-acetyl-alpha-D-muramoyl-L-alanyl-gamma-D-glutamyl-meso-2,6-diaminopimeloyl-D-alanyl-D-alanine + ADP + phosphate + H(+) [RHEA:28374]
Member: phospho-N-acetylmuramoyl-pentapeptide-transferase (EC 2.7.8.13). Genes: mraY (DFR52_104545, A0A317PI35)
  UDP-N-acetyl-alpha-D-muramoyl-L-alanyl-gamma-D-glutamyl-meso-2,6-diaminopimeloyl-D-alanyl-D-alanine + di-trans,octa-cis-undecaprenyl phosphate = di-trans,octa-cis-undecaprenyl diphospho-N-acetyl-alpha-D-muramoyl-L-alanyl-D-glutamyl-meso-2,6-diaminopimeloyl-D-alanyl-D-alanine + UMP [RHEA:28386]
Member: undecaprenyldiphospho-muramoylpentapeptide beta-N-acetylglucosaminyltransferase (EC 2.4.1.227). Genes: murG (DFR52_104542, A0A317PKW3)
  di-trans,octa-cis-undecaprenyl diphospho-N-acetyl-alpha-D-muramoyl-L-alanyl-D-glutamyl-meso-2,6-diaminopimeloyl-D-alanyl-D-alanine + UDP-N-acetyl-alpha-D-glucosamine = di-trans,octa-cis-undecaprenyl diphospho-[N-acetyl-alpha-D-glucosaminyl-(1->4)]-N-acetyl-alpha-D-muramoyl-L-alanyl-D-glutamyl-meso-2,6-diaminopimeloyl-D-alanyl-D-alanine + UDP + H(+) [RHEA:31227]
Other members. Genes: DFR52_1094 (A0A317PCA7), DFR52_105104 (A0A317PFK8), DFR52_104253 (A0A317PHA2), murJ (DFR52_103381, A0A317PHS6), DFR52_104220 (A0A317PK29), DFR52_103697 (A0A317PKD1), DFR52_102245 (A0A317PKU8), DFR52_102830 (A0A317PMN7), DFR52_102244 (A0A317PMU7), DFR52_102799 (A0A317PPC5), DFR52_10198 (A0A317PPJ2), DFR52_101520 (A0A317PQR8), DFR52_101558 (A0A317PRS5), DFR52_102730 (A0A317PTC0), DFR52_1011186 (A0A317PU77)
